Organism: Sporolactobacillus laevolacticus DSM 442. Proteins placed by automatic annotation (unreviewed entries).

Member: galactokinase (EC 2.7.1.6). Genes: galK (P343_14505, V6IW96)
  alpha-D-galactose + ATP = alpha-D-galactose 1-phosphate + ADP + H(+) [RHEA:13553]
Member: UDP-glucose--hexose-1-phosphate uridylyltransferase (EC 2.7.7.12). Genes: galT (P343_14515, V6IUK5)
  alpha-D-galactose 1-phosphate + UDP-alpha-D-glucose = alpha-D-glucose 1-phosphate + UDP-alpha-D-galactose [RHEA:13989]
Member: UDP-glucose 4-epimerase (EC 5.1.3.2). Genes: P343_14510 (V6IUR8), P343_06870 (V6IY35), P343_09500 (V6IYP5)
  UDP-alpha-D-glucose = UDP-alpha-D-galactose [RHEA:22168]

Pathway: galactose metabolism (carbohydrate metabolism) in Sporolactobacillus laevolacticus DSM 442.
